Hormone signaling, transport, and metabolism

Organism: Vigna unguiculata
Source: Plant Reactome R-VUN-2744341

Inferred computationally, by protein orthology, from the curated rice pathway; names of forms and residue numbers follow that pathway's proteins.

Part of: Metabolism and regulation
Child pathways:
- Strigolactone biosynthesis (followed by: Strigolactone signaling)
- Strigolactone signaling
- IAA biosynthesis I
- IAA biosynthesis II
- IAA biosynthesis VI (via indole-3-acetamide)
- Brassinosteroid biosynthesis II
- Trans-zeatin biosynthesis
- Cytokinins 7-N-glucoside biosynthesis
- Cytokinins 9-N-glucoside biosynthesis
- Cytokinins-O-glucoside biosynthesis
- Jasmonic acid biosynthesis
- Jasmonic acid signaling
- GA12 biosynthesis
- Gibberellin biosynthesis I (non C-3, non C-13 hydroxylation)
- Gibberellin biosynthesis II (early C-3 hydroxylation)
- Gibberellin biosynthesis III (early C-13 hydroxylation)
- ABA biosynthesis and mediated signaling
- Abscisic acid homeostasis
- Ethylene biosynthesis and signaling
- Brassinosteroid signaling
- Gibberellin signaling
- Salicylic acid signaling
- Auxin signalling
- Auxin transport

Members (sub-pathways included) (320): Vigun01g003450.v1.2, Vigun01g034400.v1.2, Vigun01g034500.v1.2, Vigun01g052600.v1.2, Vigun01g076500.v1.2, Vigun01g105100.v1.2, Vigun01g106800.v1.2, Vigun01g114400.v1.2, Vigun01g122900.v1.2, Vigun01g128300.v1.2, Vigun01g129500.v1.2, Vigun01g137900.v1.2, Vigun01g138800.v1.2, Vigun01g142300.v1.2, Vigun01g147700.v1.2, Vigun01g166100.v1.2, Vigun01g184500.v1.2, Vigun01g186700.v1.2, Vigun01g201000.v1.2, Vigun01g201100.v1.2, Vigun01g211900.v1.2, Vigun01g220700.v1.2, Vigun01g223000.v1.2, Vigun01g223100.v1.2, Vigun01g224500.v1.2, Vigun01g228400.v1.2, Vigun01g244100.v1.2, Vigun02g002000.v1.2, Vigun02g002100.v1.2, Vigun02g010200.v1.2, Vigun02g012700.v1.2, Vigun02g031300.v1.2, Vigun02g035500.v1.2, Vigun02g046800.v1.2, Vigun02g048900.v1.2, Vigun02g069100.v1.2, Vigun02g080300.v1.2, Vigun02g090700.v1.2, Vigun02g099300.v1.2, Vigun02g111000.v1.2, Vigun02g112300.v1.2, Vigun02g135200.v1.2, Vigun02g135300.v1.2, Vigun02g140800.v1.2, Vigun02g153700.v1.2, Vigun02g153900.v1.2, Vigun02g162800.v1.2, Vigun02g178100.v1.2, Vigun02g198700.v1.2, Vigun02g204800.v1.2, Vigun03g001000.v1.2, Vigun03g003500.v1.2, Vigun03g006800.v1.2, Vigun03g015500.v1.2, Vigun03g020800.v1.2, Vigun03g022700.v1.2, Vigun03g029400.v1.2, Vigun03g041800.v1.2, Vigun03g052100.v1.2, Vigun03g061000.v1.2, Vigun03g097700.v1.2, Vigun03g101900.v1.2, Vigun03g108300.v1.2, Vigun03g114800.v1.2, Vigun03g158100.v1.2, Vigun03g163600.v1.2, Vigun03g164100.v1.2, Vigun03g183800.v1.2, Vigun03g192400.v1.2, Vigun03g215800.v1.2, Vigun03g222200.v1.2, Vigun03g225300.v1.2, Vigun03g247100.v1.2, Vigun03g247200.v1.2, Vigun03g247300.v1.2, Vigun03g248600.v1.2, Vigun03g273900.v1.2, Vigun03g290100.v1.2, Vigun03g293800.v1.2, Vigun03g299800.v1.2, Vigun03g311700.v1.2, Vigun03g318500.v1.2, Vigun03g318600.v1.2, Vigun03g318700.v1.2, Vigun03g318800.v1.2, Vigun03g318900.v1.2, Vigun03g319000.v1.2, Vigun03g321200.v1.2, Vigun03g321500.v1.2, Vigun03g327600.v1.2, Vigun03g344300.v1.2, Vigun03g380300.v1.2, Vigun03g380800.v1.2, Vigun03g389400.v1.2, Vigun03g394500.v1.2, Vigun03g397100.v1.2, Vigun03g397200.v1.2, Vigun03g400000.v1.2, Vigun03g402100.v1.2, Vigun03g404600.v1.2, Vigun03g430500.v1.2, Vigun03g430600.v1.2, Vigun03g443100.v1.2, Vigun03g449400.v1.2, Vigun03g449500.v1.2, Vigun04g001801.v1.2, Vigun04g008100.v1.2, Vigun04g009800.v1.2, Vigun04g011800.v1.2, Vigun04g015300.v1.2, Vigun04g024100.v1.2, Vigun04g031500.v1.2, Vigun04g037000.v1.2, Vigun04g050100.v1.2, Vigun04g085900.v1.2, Vigun04g092700.v1.2, Vigun04g102600.v1.2, Vigun04g104300.v1.2, Vigun04g130100.v1.2, Vigun04g130300.v1.2, Vigun05g004800.v1.2, Vigun05g006200.v1.2, Vigun05g021700.v1.2, Vigun05g033900.v1.2, Vigun05g045000.v1.2, Vigun05g047400.v1.2, Vigun05g056900.v1.2, Vigun05g060700.v1.2, Vigun05g082200.v1.2, Vigun05g097900.v1.2, Vigun05g106400.v1.2, Vigun05g149500.v1.2, Vigun05g181100.v1.2, Vigun05g204700.v1.2, Vigun05g205000.v1.2, Vigun05g207000.v1.2, Vigun05g207300.v1.2, Vigun05g231200.v1.2, Vigun05g236400.v1.2, Vigun05g247900.v1.2, Vigun05g274600.v1.2, Vigun05g277100.v1.2, Vigun05g277600.v1.2, Vigun05g280100.v1.2, Vigun05g283400.v1.2, Vigun05g297000.v1.2, Vigun05g298900.v1.2, Vigun06g001400.v1.2, Vigun06g004300.v1.2, Vigun06g005700.v1.2, Vigun06g031100.v1.2, Vigun06g076700.v1.2, Vigun06g087500.v1.2, Vigun06g087600.v1.2, Vigun06g087700.v1.2, Vigun06g087800.v1.2, Vigun06g087900.v1.2, Vigun06g088000.v1.2, Vigun06g093900.v1.2, Vigun06g116600.v1.2, Vigun06g117300.v1.2, Vigun06g117400.v1.2, Vigun06g121800.v1.2, Vigun06g125300.v1.2, Vigun06g135100.v1.2, Vigun06g135200.v1.2, Vigun06g135250.v1.2, Vigun06g142200.v1.2, Vigun06g143000.v1.2, Vigun06g156800.v1.2, Vigun06g177400.v1.2, Vigun06g181000.v1.2, Vigun06g189300.v1.2, Vigun06g196900.v1.2, Vigun06g201200.v1.2, Vigun06g207900.v1.2, Vigun06g220600.v1.2, Vigun06g239000.v1.2, Vigun07g008800.v1.2, Vigun07g010200.v1.2, Vigun07g022900.v1.2, Vigun07g033700.v1.2, Vigun07g070700.v1.2, Vigun07g090300.v1.2, Vigun07g099100.v1.2, Vigun07g099200.v1.2, Vigun07g099300.v1.2, Vigun07g099400.v1.2, Vigun07g104300.v1.2, Vigun07g105600.v1.2, Vigun07g114800.v1.2, Vigun07g115000.v1.2, Vigun07g116400.v1.2, Vigun07g129400.v1.2, Vigun07g131700.v1.2, Vigun07g142500.v1.2, Vigun07g142600.v1.2, Vigun07g147800.v1.2, Vigun07g150500.v1.2, Vigun07g155400.v1.2, Vigun07g158800.v1.2, Vigun07g164200.v1.2, Vigun07g170800.v1.2, Vigun07g172400.v1.2, Vigun07g178300.v1.2, Vigun07g179600.v1.2, Vigun07g180200.v1.2, Vigun07g197300.v1.2, Vigun07g201600.v1.2, Vigun07g240500.v1.2, Vigun07g240600.v1.2, Vigun07g240800.v1.2, Vigun07g245000.v1.2, Vigun07g276000.v1.2, Vigun07g284300.v1.2, Vigun07g294200.v1.2, Vigun08g008700.v1.2, Vigun08g010900.v1.2, Vigun08g017600.v1.2, Vigun08g017800.v1.2, Vigun08g030300.v1.2, Vigun08g039400.v1.2, Vigun08g045400.v1.2, Vigun08g048900.v1.2, Vigun08g058500.v1.2, Vigun08g065100.v1.2, Vigun08g085400.v1.2, Vigun08g086400.v1.2, Vigun08g094000.v1.2, Vigun08g106200.v1.2, Vigun08g115600.v1.2, Vigun08g120100.v1.2, Vigun08g139100.v1.2, Vigun08g151200.v1.2, Vigun08g156600.v1.2, Vigun08g171800.v1.2, Vigun08g172300.v1.2, Vigun08g172400.v1.2, Vigun08g176400.v1.2, Vigun08g176500.v1.2, Vigun08g177200.v1.2, Vigun08g189100.v1.2, Vigun08g190000.v1.2, Vigun08g204900.v1.2, Vigun08g222800.v1.2, Vigun08g224400.v1.2, Vigun09g000600.v1.2, Vigun09g010300.v1.2, Vigun09g021900.v1.2, Vigun09g031700.v1.2, Vigun09g031800.v1.2, Vigun09g035500.v1.2, Vigun09g055300.v1.2, Vigun09g080600.v1.2, Vigun09g080700.v1.2, Vigun09g091200.v1.2, Vigun09g091800.v1.2, Vigun09g092300.v1.2, Vigun09g095200.v1.2, Vigun09g095300.v1.2, Vigun09g095500.v1.2, Vigun09g109200.v1.2, Vigun09g118000.v1.2, Vigun09g138700.v1.2, Vigun09g144800.v1.2, Vigun09g163700.v1.2, Vigun09g171300.v1.2, Vigun09g183900.v1.2, Vigun09g192400.v1.2, Vigun09g196700.v1.2, Vigun09g205900.v1.2, Vigun09g213000.v1.2, Vigun09g215300.v1.2, Vigun09g223200.v1.2, Vigun09g224400.v1.2, Vigun09g228200.v1.2, Vigun09g244300.v1.2, Vigun09g244700.v1.2, Vigun09g249800.v1.2, Vigun10g008000.v1.2, Vigun10g008100.v1.2, Vigun10g008200.v1.2, Vigun10g043500.v1.2, Vigun10g059800.v1.2, Vigun10g083800.v1.2, Vigun10g104650.v1.2, Vigun10g104700.v1.2, Vigun10g104800.v1.2, Vigun10g104900.v1.2, Vigun10g105000.v1.2, Vigun10g105200.v1.2, Vigun10g105400.v1.2, Vigun10g128400.v1.2, Vigun10g134600.v1.2, Vigun10g143300.v1.2, Vigun10g143500.v1.2, Vigun10g146900.v1.2, Vigun10g163400.v1.2, Vigun10g172700.v1.2, Vigun10g175600.v1.2, Vigun10g176800.v1.2, Vigun10g179000.v1.2, Vigun10g181600.v1.2, Vigun10g192500.v1.2, Vigun10g195700.v1.2, Vigun11g012600.v1.2, Vigun11g033600.v1.2, Vigun11g037200.v1.2, Vigun11g086600.v1.2, Vigun11g088300.v1.2, Vigun11g121000.v1.2, Vigun11g124500.v1.2, Vigun11g127200.v1.2, Vigun11g141500.v1.2, Vigun11g159900.v1.2, Vigun11g163500.v1.2, Vigun11g182100.v1.2, Vigun11g187400.v1.2, Vigun11g206700.v1.2, VigunL067500.v1.2